Organism: Mus musculus (translated from human by orthology)
Evidence: text mining, prediction, high-throughput screens or automatic expansion of pathway diagrams; not curated as such by hand

Text-mined or predicted regulation:
- Ins1 (Insulin-1) acts on [this gene product] [REACH; PMID 19720798, 24931005, 29562639, 32693109]
- Ins2 (Insulin-2) acts on [this gene product] [REACH; PMID 19720798, 24931005, 29562639, 32693109]
- Egf (Pro-epidermal growth factor) acts on [this gene product] [REACH, Sparser; PMID 10561508, 19401591]
- Tfrc (Transferrin receptor protein 1) acts on [this gene product] [REACH; PMID 23993961, 27560518]
- Btc (Probetacellulin) acts on [this gene product] [BEL-Large-Corpus; PMID 12869389]
- Cdk17 (Cyclin-dependent kinase 17) acts on [this gene product] [REACH; PMID 22238634]
- Gcg (Pro-glucagon) acts on [this gene product] [Sparser; PMID 25688993]
- Hbegf (Proheparin-binding EGF-like growth factor) acts on [this gene product] [REACH; PMID 19401591]
- Igf1 (Insulin-like growth factor 1) acts on [this gene product] [Sparser; PMID 10561508]
- Map2k2 (Dual specificity mitogen-activated protein kinase kinase 2) acts on [this gene product] [Sparser; PMID 15020233]
- Ptk2 (Focal adhesion kinase 1) acts on [this gene product] [REACH; PMID 26274564]
- Ptk2b (Protein-tyrosine kinase 2-beta) acts on [this gene product] [REACH; PMID 26274564]
- Rps6ka1 acts on [this gene product] [REACH; PMID 24931005]
- Src (Proto-oncogene tyrosine-protein kinase Src) acts on [this gene product] [REACH; PMID 14570592]
- Tgfa (Protransforming growth factor alpha) acts on [this gene product] [REACH; PMID 19401591]
- Tpsg1 acts on [this gene product] [REACH; PMID 23940567]
- Nr2c2 (Nuclear receptor subfamily 2 group C member 2) induces transcription of [this gene product] [ExTRI; PMID 23547054]
- Transcription factors without a cited paper, each regulates transcription of [this gene product]: Egr1, Foxp1, Hnf4a, Sox2, Spi1, Tfap2c [PAZAR, DoRothEA confidence D]; Esr1, Six5, Zeb1 [ENCODE-proximal]; Ets1 [ENCODE-proximal, PAZAR, DoRothEA confidence D]; Smad5, Srebf1, Zbtb33 [ReMap, DoRothEA confidence D]; Stat1 [HOCOMOCO, PAZAR, DoRothEA confidence C]
- Phosphorylation at Ser21 by Ins1 [REACH; PMID 19720798, 24931005, 29562639, 32693109]; Ins2 [REACH; PMID 19720798, 24931005, 29562639, 32693109]; Tfrc [REACH; PMID 23993961, 27560518]; Egf [REACH, Sparser; PMID 10561508, 19401591]; Btc [BEL-Large-Corpus; PMID 12869389]; Rps6ka1 [REACH; PMID 24931005]; Tpsg1 [REACH; PMID 23940567]; Gsk3b [REACH; PMID 25935310]; Hbegf [REACH; PMID 19401591]; Tgfa [REACH; PMID 19401591]; Cdk17 [REACH; PMID 22238634]; Igf1 [Sparser; PMID 10561508]; Gcg [Sparser; PMID 25688993]; Akt3 [Reactome]
- Phosphorylation at Ser65 by Hbegf [REACH; PMID 19401591]; Tgfa [REACH; PMID 19401591]; Egf [REACH; PMID 19401591]
- Phosphorylation at Tyr279 by Ptk2b [REACH; PMID 26274564]; Ptk2 [REACH; PMID 26274564]; Src [REACH; PMID 14570592]; Map2k2 [Sparser; PMID 15020233]

Target: Gsk3a
Identifier: Q2NL51
Protein name: Glycogen synthase kinase-3 alpha